Propanoate degradation in Streptomyces kanamyceticus

Class: Organic acid metabolism. Proteins placed by automatic annotation (unreviewed entries).

Member: aconitate hydratase (EC 4.2.1.3). Genes: acnA (CP970_10270, A0A5J6GS83)
  citrate = D-threo-isocitrate [RHEA:10336]
Member: 3-isopropylmalate dehydratase (EC 4.2.1.33). Genes: leuC (CP970_12410, A0A5J6GCL0), orf15 (A0A8F2FA90)
  (2R,3S)-3-isopropylmalate = (2S)-2-isopropylmalate [RHEA:32287]
